Arginine and proline metabolism - Natronomonas moolapensis
KEGG pathway nmo00330
Organism: Natronomonas moolapensis (Prokaryotes > Archaea > Methanobacteriota > Natronomonas)
The steps and any description are KEGG's general ones. This genome's genes are matched to them by orthology.
Class: Metabolism > Amino acid metabolism

[Proline biosynthesis, glutamate => proline (module M00015, complete in this genome)]
Step 1: L-Glutamate => L-Glutamyl 5-phosphate. ATP + L-Glutamate <=> ADP + L-Glutamyl 5-phosphate (R00239, EC 2.7.2.11). Catalysed by glutamate 5-kinase: proB (Nmlp_3859).
Step 2: L-Glutamyl 5-phosphate => L-Glutamate 5-semialdehyde. L-Glutamate 5-semialdehyde + Orthophosphate + NADP+ <=> L-Glutamyl 5-phosphate + NADPH + H+ (R03313, EC 1.2.1.41). Catalysed by glutamate-5-semialdehyde dehydrogenase: proA (Nmlp_3860).
Step 3: L-Glutamate 5-semialdehyde <=> (S)-1-Pyrroline-5-carboxylate. L-Glutamate 5-semialdehyde <=> (S)-1-Pyrroline-5-carboxylate + H2O (R03314). Non-enzymatic.
Step 4: (S)-1-Pyrroline-5-carboxylate <=> L-Proline. L-Proline + NADP+ <=> (S)-1-Pyrroline-5-carboxylate + NADPH + H+ (R01251, EC 1.5.1.2). Catalysed by pyrroline-5-carboxylate reductase: proC (Nmlp_3858).

[Polyamine biosynthesis, arginine => agmatine => putrescine => spermidine (module M00133, partly present)]
Step 1: L-Arginine => Agmatine. L-Arginine <=> Agmatine + CO2 (R00566, EC 4.1.1.19). Catalysed by arginine decarboxylase: pdaD (Nmlp_2906).
Step 2: Agmatine => Putrescine. Agmatine + H2O <=> Putrescine + Urea (R01157, EC 3.5.3.11). Catalysed by agmatinase: speB1 (Nmlp_1487), speB2 (Nmlp_2016).
Step 3: New starting compound: S-Adenosyl-L-methionine => S-Adenosylmethioninamine. Reaction R00178. No gene is listed for this step.
Step 4: S-Adenosylmethioninamine + Putrescine => Spermidine. S-Adenosylmethioninamine + Putrescine <=> 5'-Methylthioadenosine + Spermidine (R01920, EC 2.5.1.16). Catalysed by spermidine synthase: speE (Nmlp_2850).

[Further reactions]
N4-Acetylaminobutanal => 4-Acetamidobutanoate. N4-Acetylaminobutanal + NAD+ + H2O <=> 4-Acetamidobutanoate + NADH + H+ (R05050, EC 1.2.1.3). Catalysed by aldehyde dehydrogenase (NAD+): aldH3 (Nmlp_1730).
(S)-1-Pyrroline-5-carboxylate <=> L-Proline. L-Proline + NAD+ <=> (S)-1-Pyrroline-5-carboxylate + NADH + H+ (R01248, EC 1.5.1.2). Catalysed by pyrroline-5-carboxylate reductase: proC.
4-Guanidinobutanamide => 4-Guanidinobutanoate. 4-Guanidinobutanamide + H2O <=> 4-Guanidinobutanoate + Ammonia (R03180, EC 3.5.1.4). Catalysed by amidase: Nmlp_1360.
4-Aminobutyraldehyde => 4-Aminobutanoate. 4-Aminobutyraldehyde + NADP+ + H2O <=> 4-Aminobutanoate + NADPH + H+ (R01986, EC 1.2.1.3). Catalysed by aldehyde dehydrogenase (NAD+): aldH3.
4-Aminobutyraldehyde => 4-Aminobutanoate. 4-Aminobutyraldehyde + NAD+ + H2O <=> 4-Aminobutanoate + NADH + H+ (R02549, EC 1.2.1.3). Catalysed by aldehyde dehydrogenase (NAD+): aldH3.
Creatinine <=> Creatine. Creatinine + H2O <=> Creatine (R01884, EC 3.5.2.10). Catalysed by creatinine amidohydrolase: cre1 (Nmlp_1296), cre3c (Nmlp_1743), cre3n (Nmlp_2596), cre2 (Nmlp_2598).
N-Methylhydantoin <=> N-Carbamoylsarcosine. ATP + N-Methylhydantoin + 2 H2O <=> ADP + Orthophosphate + N-Carbamoylsarcosine (R03187, EC 3.5.2.14). Catalysed by N-methylhydantoinase A: hyuA (Nmlp_2056); N-methylhydantoinase B: hyuB (Nmlp_2057).
L-1-Pyrroline-3-hydroxy-5-carboxylate => Hydroxyproline. Hydroxyproline + NAD+ <=> L-1-Pyrroline-3-hydroxy-5-carboxylate + NADH + H+ (R03291, EC 1.5.1.2). Catalysed by pyrroline-5-carboxylate reductase: proC.
L-1-Pyrroline-3-hydroxy-5-carboxylate => Hydroxyproline. Hydroxyproline + NADP+ <=> L-1-Pyrroline-3-hydroxy-5-carboxylate + NADPH + H+ (R03293, EC 1.5.1.2). Catalysed by pyrroline-5-carboxylate reductase: proC.
L-erythro-4-Hydroxyglutamate => (4R)-4-Hydroxy-2-oxoglutarate. L-erythro-4-Hydroxyglutamate + 2-Oxoglutarate <=> (4R)-4-Hydroxy-2-oxoglutarate + L-Glutamate (R05052, EC 2.6.1.1). Catalysed by aspartate aminotransferase: aspC3 (Nmlp_1951), aspC2 (Nmlp_3512).
D-Proline => 1-Pyrroline-2-carboxylate. D-Proline + Oxygen <=> 1-Pyrroline-2-carboxylate + Hydrogen peroxide (R02894, EC 1.4.3.3). Catalysed by D-amino-acid oxidase: dadA (Nmlp_3367).

[Modules complete in this genome]
Proline biosynthesis, glutamate => proline (M00015)
